A KEGG organism pathway
Organism: Allobrachymonas wangyanguii (Prokaryotes > Bacteria > Betaproteobacteria > Allobrachymonas)
Derived from the reference map by orthology, which does not show that the pathway is active here.
Only part of this genome's gene assignments is listed here.

[Reactions]
* beta-Alanine => Pantothenate. ATP + (R)-Pantoate + beta-Alanine <=> AMP + Diphosphate + Pantothenate (R02473, EC 6.3.2.1). Catalysed by pantoate--beta-alanine ligase: panC (ACI3EV_02305).
* L-Aspartate => beta-Alanine. L-Aspartate <=> beta-Alanine + CO2 (R00489, EC 4.1.1.11). Catalysed by aspartate 1-decarboxylase: panD (ACI3EV_11290).

This pathway is beta-Alanine metabolism - Allobrachymonas wangyanguii.
KEGG pathway bwn00410
Class: Metabolism > Metabolism of other amino acids
